GDP-L-fucose biosynthesis via de novo pathway in Yoonia maricola

Class: Nucleotide-sugar biosynthesis. Proteins placed by automatic annotation (unreviewed entries).

Sub-pathway: GDP-L-fucose from GDP-alpha-D-mannose
Step 2 of 2: GDP-L-fucose synthase (EC 1.1.1.271). Genes: fcl (BC777_3663, A0A2M8W0Z6)
  GDP-beta-L-fucose + NADP(+) = GDP-4-dehydro-alpha-D-rhamnose + NADPH + H(+) [RHEA:18885]
